Proline degradation in Desulforapulum autotrophicum HRM2

Genome GCF_000020365.1 (Thermodesulfobacteriota); 2 of 2 orthologous groups present.

- AdhE, Succinate-semialdehyde dehydrogenase (COG1012; EC 1.2.1.16): HRM2_RS01795 (WP_012662733.1, 477 aa), HRM2_RS05755 (WP_049770526.1, 462 aa), HRM2_RS08390 (WP_015903582.1, 541 aa), HRM2_RS19040 (WP_015905664.1, 510 aa)
- PutA, Proline dehydrogenase (COG0506; EC 1.5.5.2): HRM2_RS06185 (WP_015903147.1, 303 aa)
